Organism: Eulacestoma nigropectus. Proteins placed by automatic annotation (unreviewed entries).

Sub-pathway: acetoacetate and fumarate from L-phenylalanine
Step 2 of 6: tyrosine transaminase (EC 2.6.1.5); aromatic-amino-acid transaminase (EC 2.6.1.57). Genes: Tat (EULNIG_R13101, A0A7K8DFB2)
  L-tyrosine + 2-oxoglutarate = 3-(4-hydroxyphenyl)pyruvate + L-glutamate [RHEA:15093]
Step 4 of 6: homogentisate 1,2-dioxygenase (EC 1.13.11.5). Genes: Hgd (EULNIG_R05413, A0A7K8D0R1)
  homogentisate + O2 = 4-maleylacetoacetate + H(+) [RHEA:15449]
Step 5 of 6: maleylacetoacetate isomerase (EC 5.2.1.2); glutathione transferase (EC 2.5.1.18). Genes: Gstz1 (EULNIG_R00173, A0A7K8DHG2)
  4-maleylacetoacetate = 4-fumarylacetoacetate [RHEA:14817]
  RX + glutathione = an S-substituted glutathione + a halide anion + H(+) [RHEA:16437]
Step 6 of 6: fumarylacetoacetase (EC 3.7.1.2). Genes: Fah (EULNIG_R05016, A0A7K8CQ89)
  4-fumarylacetoacetate + H2O = acetoacetate + fumarate + H(+) [RHEA:10244]

Pathway: L-phenylalanine degradation (amino-acid degradation) in Eulacestoma nigropectus.
